Thiamine diphosphate biosynthesis in Metamycoplasma subdolum

Class: Cofactor biosynthesis. Proteins placed by automatic annotation (unreviewed entries).

Member: tRNA uracil 4-sulfurtransferase (EC 2.8.1.4). Genes: thiI (JN00_0412, A0A3L9ZXF2)
  [ThiI sulfur-carrier protein]-S-sulfanyl-L-cysteine + a uridine in tRNA + 2 reduced [2Fe-2S]-[ferredoxin] + ATP + H(+) = [ThiI sulfur-carrier protein]-L-cysteine + a 4-thiouridine in tRNA + 2 oxidized [2Fe-2S]-[ferredoxin] + AMP + diphosphate [RHEA:24176]
  [ThiS sulfur-carrier protein]-C-terminal Gly-Gly-AMP + S-sulfanyl-L-cysteinyl-[cysteine desulfurase] + AH2 = [ThiS sulfur-carrier protein]-C-terminal-Gly-aminoethanethioate + L-cysteinyl-[cysteine desulfurase] + A + AMP + 2 H(+) [RHEA:43340]
